Organism: Oryza sativa Kitaake
Source: MapMan bin assignment (PLAZA 5.0)

Genes assigned to this bin (2):
- OsKitaake02g200601
- OsKitaake03g273600

MapMan bin: Protein biosynthesis > ribosome biogenesis > large ribosomal subunit (LSU) > LSU processome > 60S ribosomal subunit cytoplasmic maturation > elongation-factor-like regulatory GTPase (Efl1)
Identifier: 17.1.2.2.3.4
Parent bin: Protein biosynthesis > ribosome biogenesis > large ribosomal subunit (LSU) > LSU processome > 60S ribosomal subunit cytoplasmic maturation
